Lysine biosynthesis - Pseudomonas donghuensis
KEGG pathway pdw00300
Organism: Pseudomonas donghuensis (Prokaryotes > Bacteria > other Gammaproteobacteria > Pseudomonas)
Projected from a reference pathway through KEGG orthologs, so not all of it need apply to this organism.
Class: Metabolism > Amino acid metabolism

## Lysine biosynthesis, succinyl-DAP pathway, aspartate => lysine (module M00016, complete in this genome)
Step 1: L-Aspartate => 4-Phospho-L-aspartate. ATP + L-Aspartate <=> ADP + 4-Phospho-L-aspartate (R00480, EC 2.7.2.4). Catalysed by aspartate kinase: BV82_0817.
Step 2: 4-Phospho-L-aspartate => L-Aspartate 4-semialdehyde. L-Aspartate 4-semialdehyde + Orthophosphate + NADP+ <=> 4-Phospho-L-aspartate + NADPH + H+ (R02291, EC 1.2.1.11). Catalysed by aspartate-semialdehyde dehydrogenase: asd (BV82_4024).
Step 3: L-Aspartate 4-semialdehyde => (2S,4S)-4-Hydroxy-2,3,4,5-tetrahydrodipicolinate. L-Aspartate 4-semialdehyde + Pyruvate <=> (2S,4S)-4-Hydroxy-2,3,4,5-tetrahydrodipicolinate + H2O (R10147, EC 4.3.3.7). Catalysed by 4-hydroxy-tetrahydrodipicolinate synthase: BV82_0645, BV82_3190.
Step 4: (2S,4S)-4-Hydroxy-2,3,4,5-tetrahydrodipicolinate => 2,3,4,5-Tetrahydrodipicolinate. 2,3,4,5-Tetrahydrodipicolinate + NAD+ + H2O <=> (2S,4S)-4-Hydroxy-2,3,4,5-tetrahydrodipicolinate + NADH + H+ (R04198, EC 1.17.1.8). Catalysed by 4-hydroxy-tetrahydrodipicolinate reductase: dapB (BV82_4864). Alternatively: 2,3,4,5-Tetrahydrodipicolinate + NADP+ + H2O <=> (2S,4S)-4-Hydroxy-2,3,4,5-tetrahydrodipicolinate + NADPH + H+ (R04199, EC 1.17.1.8). Catalysed by 4-hydroxy-tetrahydrodipicolinate reductase: dapB.
Step 5: 2,3,4,5-Tetrahydrodipicolinate => N-Succinyl-2-L-amino-6-oxoheptanedioate. Succinyl-CoA + 2,3,4,5-Tetrahydrodipicolinate + H2O <=> CoA + N-Succinyl-2-L-amino-6-oxoheptanedioate (R04365, EC 2.3.1.117). Catalysed by 2,3,4,5-tetrahydropyridine-2,6-dicarboxylate N-succinyltransferase: dapD (BV82_0523).
Step 6: N-Succinyl-2-L-amino-6-oxoheptanedioate <=> N-Succinyl-LL-2,6-diaminoheptanedioate. N-Succinyl-LL-2,6-diaminoheptanedioate + 2-Oxoglutarate <=> N-Succinyl-2-L-amino-6-oxoheptanedioate + L-Glutamate (R04475, EC 2.6.1.17). Catalysed by acetylornithine/N-succinyldiaminopimelate aminotransferase: BV82_1878; N-succinyldiaminopimelate aminotransferase: dapC (BV82_0527).
Step 7: N-Succinyl-LL-2,6-diaminoheptanedioate => LL-2,6-Diaminoheptanedioate. N-Succinyl-LL-2,6-diaminoheptanedioate + H2O <=> Succinate + LL-2,6-Diaminoheptanedioate (R02734, EC 3.5.1.18). Catalysed by succinyl-diaminopimelate desuccinylase: dapE (BV82_0518).
Step 8: LL-2,6-Diaminoheptanedioate <=> meso-2,6-Diaminoheptanedioate (R02735, EC 5.1.1.7). Catalysed by diaminopimelate epimerase: dapF (BV82_1573), dapF (BV82_3563).
Step 9: meso-2,6-Diaminoheptanedioate => L-Lysine. meso-2,6-Diaminoheptanedioate <=> L-Lysine + CO2 (R00451, EC 4.1.1.20). Catalysed by diaminopimelate decarboxylase: lysA (BV82_1574), lysA (BV82_1360), BV82_5035.

## Further reactions
- meso-2,6-Diaminoheptanedioate => UDP-N-acetylmuramoyl-L-alanyl-gamma-D-glutamyl-meso-2,6-diaminopimelate. ATP + UDP-N-acetylmuramoyl-L-alanyl-D-glutamate + meso-2,6-Diaminoheptanedioate <=> ADP + Orthophosphate + UDP-N-acetylmuramoyl-L-alanyl-gamma-D-glutamyl-meso-2,6-diaminopimelate (R02788, EC 6.3.2.13). Catalysed by UDP-N-acetylmuramoyl-L-alanyl-D-glutamate--2,6-diaminopimelate ligase: BV82_4641.
- UDP-N-acetylmuramoyl-L-alanyl-gamma-D-glutamyl-meso-2,6-diaminopimelate => UDP-N-acetylmuramoyl-L-alanyl-D-glutamyl-6-carboxy-L-lysyl-D-alanyl-D-alanine. ATP + UDP-N-acetylmuramoyl-L-alanyl-gamma-D-glutamyl-meso-2,6-diaminopimelate + D-Alanyl-D-alanine <=> ADP + Orthophosphate + UDP-N-acetylmuramoyl-L-alanyl-D-glutamyl-6-carboxy-L-lysyl-D-alanyl-D-alanine (R04617, EC 6.3.2.10). Catalysed by UDP-N-acetylmuramoyl-tripeptide--D-alanyl-D-alanine ligase: BV82_4640.
- L-Homoserine <=> L-Aspartate 4-semialdehyde. L-Homoserine + NAD+ <=> L-Aspartate 4-semialdehyde + NADH + H+ (R01773, EC 1.1.1.3). Catalysed by homoserine dehydrogenase: BV82_0464.
- L-Homoserine <=> L-Aspartate 4-semialdehyde. L-Homoserine + NADP+ <=> L-Aspartate 4-semialdehyde + NADPH + H+ (R01775, EC 1.1.1.3). Catalysed by homoserine dehydrogenase: BV82_0464.

## Modules complete in this genome
- Lysine biosynthesis, succinyl-DAP pathway, aspartate => lysine (M00016)
